Pentose and glucuronate interconversion in Marinomonas alcarazii

Class: Carbohydrate metabolism. Proteins placed by automatic annotation (unreviewed entries).

Member: glucuronate isomerase (EC 5.3.1.12). Genes: uxaC (DFP75_101375, A0A318V8X3)
  D-glucuronate = D-fructuronate [RHEA:13049]
  aldehydo-D-galacturonate = keto-D-tagaturonate [RHEA:27702]
Member: mannonate dehydratase (EC 4.2.1.8). Genes: uxuA (DFP75_101377, A0A318V6B7)
  D-mannonate = 2-dehydro-3-deoxy-D-gluconate + H2O [RHEA:20097]
